One subsystem of EMBL GEMs Desulfobacter postgatei 2ac9, a genome-scale metabolic model of Desulfobacter postgatei 2ac9: 11 reactions and 12 genes.
The model file names no subsystems; reactions are grouped by the subsystem or pathway that their identifiers have in BiGG, VMH, KEGG or MetaCyc, so a group may be only a fragment of its pathway.

1. Aspartate kinase, EC 2.7.2.4
   L-Aspartate + ATP ⇌ 4-Phospho-L-aspartate + ADP  (cytosol)
   Genes: WP_004073879.1

2. Aspartate-semialdehyde dehydrogenase, EC 1.2.1.11
   L-Aspartate 4-semialdehyde + NADP+ + Phosphate ⇌ 4-Phospho-L-aspartate + H+ + NADPH  (cytosol)
   Genes: WP_004071690.1

3. Homoserine dehydrogenase (NADPH), EC 1.1.1.3
   L-Homoserine + NADP+ ⇌ L-Aspartate 4-semialdehyde + H+ + NADPH  (cytosol)
   Genes: WP_004074580.1

4. Dihydrodipicolinate synthase
   L-Aspartate 4-semialdehyde + Pyruvate → 2,3-Dihydrodipicolinate + H+ + 2 H2O  (cytosol)
   Genes: WP_004072372.1

5. Dihydrodipicolinate reductase (NADPH), EC 1.3.1.26
   2,3-Dihydrodipicolinate + H+ + NADPH → NADP+ + 2,3,4,5-Tetrahydrodipicolinate  (cytosol)
   Genes: WP_004075207.1

6. Tetrahydrodipicolinate succinylase, EC 2.3.1.117
   H2O + Succinyl-CoA + 2,3,4,5-Tetrahydrodipicolinate → CoA + N-Succinyl-2-L-amino-6-oxoheptanedioate  (cytosol)
   Genes: WP_004073115.1

7. Succinyldiaminopimelate transaminase, EC 2.6.1.17
   2-Oxoglutarate + N-Succinyl-LL-2,6-diaminoheptanedioate ⇌ L-Glutamate + N-Succinyl-2-L-amino-6-oxoheptanedioate  (cytosol)

8. Succinyl-diaminopimelate desuccinylase, EC 3.5.1.18
   H2O + N-Succinyl-LL-2,6-diaminoheptanedioate → LL-2,6-Diaminoheptanedioate + Succinate  (cytosol)

9. Diaminopimelate epimerase, EC 5.1.1.7
   LL-2,6-Diaminoheptanedioate ⇌ Meso-2,6-Diaminoheptanedioate  (cytosol)
   Genes: WP_004072364.1 or WP_040016471.1

10. Diaminopimelate decarboxylase, EC 4.1.1.20
   Meso-2,6-Diaminoheptanedioate + H+ → CO2 + L-Lysine  (cytosol)
   Genes: WP_004071255.1 or WP_004072665.1 or WP_004072819.1

11. Threonine synthase, EC 4.2.3.1
   H2O + O-Phospho-L-homoserine → Phosphate + L-Threonine  (cytosol)
   Genes: WP_004074008.1

Subsystem: Threonine and Lysine Metabolism